Organism: Bifidobacterium margollesii. Proteins placed by automatic annotation (unreviewed entries).

Sub-pathway: isopentenyl diphosphate from 1-deoxy-D-xylulose 5-phosphate
Step 1 of 6: 1-deoxy-D-xylulose-5-phosphate reductoisomerase (EC 1.1.1.267). Genes: dxr (Uis1B_0614, A0A2N5JBN5)
  2-C-methyl-D-erythritol 4-phosphate + NADP(+) = 1-deoxy-D-xylulose 5-phosphate + NADPH + H(+) [RHEA:13717]
Step 2 of 6: 2-C-methyl-D-erythritol 4-phosphate cytidylyltransferase (EC 2.7.7.60). Genes: ispD (Uis1B_0074, A0A2N5JCP3)
  2-C-methyl-D-erythritol 4-phosphate + CTP + H(+) = 4-CDP-2-C-methyl-D-erythritol + diphosphate [RHEA:13429]
Step 3 of 6: 4-(cytidine 5'-diphospho)-2-C-methyl-D-erythritol kinase (EC 2.7.1.148). Genes: ispE (Uis1B_1128, A0A2N5J9X0)
  4-CDP-2-C-methyl-D-erythritol + ATP = 4-CDP-2-C-methyl-D-erythritol 2-phosphate + ADP + H(+) [RHEA:18437]
Step 4 of 6: 2-C-methyl-D-erythritol 2,4-cyclodiphosphate synthase (EC 4.6.1.12). Genes: ispF (Uis1B_1354, A0A2N5J984)
  4-CDP-2-C-methyl-D-erythritol 2-phosphate = 2-C-methyl-D-erythritol 2,4-cyclic diphosphate + CMP [RHEA:23864]
Step 5 of 6: (E)-4-hydroxy-3-methylbut-2-enyl-diphosphate synthase (flavodoxin) (EC 1.17.7.3). Genes: ispG (Uis1B_0613, A0A2N5JBR2)
  (2E)-4-hydroxy-3-methylbut-2-enyl diphosphate + oxidized [flavodoxin] + H2O + 2 H(+) = 2-C-methyl-D-erythritol 2,4-cyclic diphosphate + reduced [flavodoxin] [RHEA:43604]
Step 6 of 6: 4-hydroxy-3-methylbut-2-enyl diphosphate reductase (EC 1.17.7.4). Genes: ispH (Uis1B_0499, A0A2N5JBU7)
  dimethylallyl diphosphate + 2 oxidized [2Fe-2S]-[ferredoxin] + H2O = (2E)-4-hydroxy-3-methylbut-2-enyl diphosphate + 2 reduced [2Fe-2S]-[ferredoxin] + 2 H(+) [RHEA:24825]
  isopentenyl diphosphate + 2 oxidized [2Fe-2S]-[ferredoxin] + H2O = (2E)-4-hydroxy-3-methylbut-2-enyl diphosphate + 2 reduced [2Fe-2S]-[ferredoxin] + 2 H(+) [RHEA:24488]

Pathway: isopentenyl diphosphate biosynthesis via DXP pathway (isoprenoid biosynthesis) in Bifidobacterium margollesii.
